Vesicle trafficking > post-Golgi trafficking > vesicle tethering > RAB-GTPase membrane association > RAB-GTPase geranylgeranyltransferase (RGT) complex > accessory subunit
Pisum sativum, MapMan bin assignment (PLAZA 5.0)

Identifier: 22.3.4.4.1.3
Parent bin: Vesicle trafficking > post-Golgi trafficking > vesicle tethering > RAB-GTPase membrane association > RAB-GTPase geranylgeranyltransferase (RGT) complex

Genes assigned to this bin (1):
- Psat0s2561g0200
